AGORA2 Roseburia faecis ERR2230155: genome-scale metabolic model of Roseburia faecis ERR2230155 (version 2.01)
AGORA2 reconstructs the metabolism of human-associated microbes: drafts from KBase/ModelSEED refined with the DEMETER pipeline (Heinken et al. 2023, PMID 36658342).

The model has 1036 reactions, 957 metabolites and 632 genes. Metabolites by compartment: cytosol 840, extracellular space 117.

Subsystems (reactions, genes):
- Glycerophospholipid metabolism: 142, 17
- Exchange/demand reaction: 127, 109
- Transport, extracellular: 124, 77
- Fatty acid synthesis: 101, 9
- Nucleotide interconversion: 37, 26
- Cell wall biosynthesis: 29, 20
- Glycolysis/gluconeogenesis: 26, 29
- Valine, leucine, and isoleucine metabolism: 23, 18
- Vitamin B12 metabolism: 23, 13
- Starch and sucrose metabolism: 20, 11
- Peptide metabolism: 18, 3
- Arginine and proline metabolism: 15, 17
- Methionine and cysteine metabolism: 15, 13
- NAD metabolism: 15, 12
- Pentose phosphate pathway: 15, 18
- Pyruvate metabolism: 14, 18
- Terpenoid backbone biosynthesis: 14, 11
- Aminosugar metabolism: 13, 16
- Glycine, serine, alanine, and threonine metabolism: 13, 13
- Pyrimidine synthesis: 12, 18
- Folate metabolism: 11, 8
- Purine synthesis: 11, 9
- Phenylalanine metabolism: 11, 12
- Fatty acid oxidation: 10, 5
- CoA synthesis: 10, 8
- Histidine metabolism: 10, 10
- Fructose and mannose metabolism: 10, 13
- Purine catabolism: 9, 9
- Tryptophan metabolism: 9, 8
- Ubiquinone and other terpenoid-quinone biosynthesis: 9, 0
- Vitamin B2 metabolism: 9, 8
- Thiamine metabolism: 8, 12
- Alanine and aspartate metabolism: 8, 9
- Citric acid cycle: 8, 6
- Vitamin B6 metabolism: 7, 6
- Urea cycle: 7, 6
- Plant polysaccharide degradation: 7, 7
- Lysine metabolism: 6, 6
- Butanoate metabolism: 6, 2
- Pyrimidine catabolism: 6, 5
- Galactose metabolism: 6, 11
- Pentose and glucuronate interconversions: 5, 5
- Heme synthesis: 5, 5
- Glutamate metabolism: 5, 9
- Propanoate metabolism: 4, 5
- Nucleotide salvage pathway: 4, 3
- Cholesterol metabolism: 4, 3
- Unassigned: 4, 6
- Sulfur metabolism: 3, 5
- Reactions with no subsystem: 3, 12
- Glyoxylate and dicarboxylate metabolism: 3, 5
- Tyrosine metabolism: 3, 5
- Glutathione metabolism: 2, 3
- Biotin metabolism: 2, 2
- Nucleotide sugar metabolism: 2, 3
- Lipopolysaccharide biosynthesis: 2, 2
- tRNA Charging: 2, 2
- Beta-alanine metabolism: 1, 1
- Benzoate degradation: 1, 2
- Inositol phosphate metabolism: 1, 3
- Squalene and cholesterol synthesis: 1, 1
- Naphthalene degradation: 1, 1
- Oxidative phosphorylation: 1, 1
- Biosynthesis of siderophore group nonribosomal peptides: 1, 1
- Selenoamino acid metabolism: 1, 1
- ROS detoxification: 1, 2